A KEGG organism pathway
Organism: Acinetobacter tibetensis (Prokaryotes > Bacteria > other Gammaproteobacteria > Acinetobacter)
The steps and any description are KEGG's general ones. This genome's genes are matched to them by orthology.

Reaction sequence 1
1) Acetyl-CoA <=> Acetyl phosphate. Acetyl-CoA + Orthophosphate <=> CoA + Acetyl phosphate (R00230, EC 2.3.1.8). Catalysed by phosphate acetyltransferase: pta (M5E07_13675).
2) Acetyl phosphate <=> Acetate. ATP + Acetate <=> ADP + Acetyl phosphate (R00315, EC 2.7.2.1). Catalysed by acetate kinase: M5E07_13670.

Name of this pathway: Taurine and hypotaurine metabolism - Acinetobacter tibetensis
KEGG pathway atz00430
Class: Metabolism > Metabolism of other amino acids

Modules complete in this genome
  Phosphate acetyltransferase-acetate kinase pathway, acetyl-CoA => acetate (M00579)
